(R)-mevalonate biosynthesis in Caenorhabditis brenneri

Class: Metabolic intermediate biosynthesis. Proteins placed by automatic annotation (unreviewed entries).

Sub-pathway: (R)-mevalonate from acetyl-CoA
Step 2 of 3: hydroxymethylglutaryl-CoA synthase (EC 2.3.3.10). Genes: CAEBREN_11369 (G0MXG8)
  acetoacetyl-CoA + acetyl-CoA + H2O = (3S)-3-hydroxy-3-methylglutaryl-CoA + CoA + H(+) [RHEA:10188]
